# Coenzyme metabolism > chlorophyll metabolism > chlorophyll catabolism > chlorophyll b reductase complex > component NYC1

Organism: Hordeum vulgare
Source: MapMan bin assignment (PLAZA 5.0)

Genes assigned to this bin (1):
- Horvu_MOREX_3H01G198100

Identifier: 7.13.2.4.1
Parent bin: Coenzyme metabolism > chlorophyll metabolism > chlorophyll catabolism > chlorophyll b reductase complex
